# Arginine biosynthesis - Sellimonas intestinalis
KEGG pathway sint00220
Organism: Sellimonas intestinalis (Prokaryotes > Bacteria > Clostridia > Sellimonas)
Genes are placed on KEGG's reference pathway by orthology. The organism may not use every step.
Class: Metabolism > Amino acid metabolism

[Ornithine biosynthesis, glutamate => ornithine (module M00028, complete in this genome)]
Step 1: L-Glutamate => N-Acetyl-L-glutamate. Acetyl-CoA + L-Glutamate <=> CoA + N-Acetyl-L-glutamate (R00259, EC 2.3.1.1). Catalysed by glutamate N-acetyltransferase / amino-acid N-acetyltransferase: argJ (K5I26_14015); N-acetylglutamate synthase: K5I26_14020.
Step 2: N-Acetyl-L-glutamate => N-Acetyl-L-glutamate 5-phosphate. ATP + N-Acetyl-L-glutamate <=> ADP + N-Acetyl-L-glutamate 5-phosphate (R02649, EC 2.7.2.8). Catalysed by acetylglutamate kinase: argB (K5I26_14010).
Step 3: N-Acetyl-L-glutamate 5-phosphate => N-Acetyl-L-glutamate 5-semialdehyde. N-Acetyl-L-glutamate 5-semialdehyde + Orthophosphate + NADP+ <=> N-Acetyl-L-glutamate 5-phosphate + NADPH + H+ (R03443, EC 1.2.1.38). Catalysed by N-acetyl-gamma-glutamyl-phosphate reductase: argC (K5I26_14025).
Step 4: N-Acetyl-L-glutamate 5-semialdehyde => N-Acetylornithine. N-Acetylornithine + 2-Oxoglutarate <=> N-Acetyl-L-glutamate 5-semialdehyde + L-Glutamate (R02283, EC 2.6.1.11). Catalysed by acetylornithine/N-succinyldiaminopimelate aminotransferase: K5I26_14005.
Step 5: N-Acetylornithine => L-Ornithine. N-Acetylornithine + H2O <=> Acetate + L-Ornithine (R00669, EC 3.5.1.16). Catalysed by acetylornithine deacetylase: K5I26_02225, K5I26_10835. Alternatively: N-Acetylornithine + L-Glutamate <=> L-Ornithine + N-Acetyl-L-glutamate (R02282, EC 2.3.1.35). Catalysed by glutamate N-acetyltransferase / amino-acid N-acetyltransferase: argJ.

[Arginine biosynthesis, glutamate => acetylcitrulline => arginine (module M00845, partly present)]
Step 1: L-Glutamate => N-Acetyl-L-glutamate. Reaction R00259 (argJ, K5I26_14020), as in step 1 of module M00028.
Step 2: N-Acetyl-L-glutamate => N-Acetyl-L-glutamate 5-phosphate. Reaction R02649 (argB), as in step 2 of module M00028.
Step 3: N-Acetyl-L-glutamate 5-phosphate => N-Acetyl-L-glutamate 5-semialdehyde. Reaction R03443 (argC), as in step 3 of module M00028.
Step 4: N-Acetyl-L-glutamate 5-semialdehyde => N-Acetylornithine. Reaction R02283 (K5I26_14005), as in step 4 of module M00028.
Step 5: N-Acetylornithine + Carbamoyl phosphate => N-Acetyl-L-citrulline. Reaction R07245. No gene is listed for this step.
Step 6: N-Acetyl-L-citrulline => L-Citrulline. N-Acetyl-L-citrulline + H2O <=> Acetate + L-Citrulline (R09107, EC 3.5.1.16). Catalysed by acetylornithine deacetylase: K5I26_02225, K5I26_10835.
Step 7: L-Citrulline + L-Aspartate => N-(L-Arginino)succinate. ATP + L-Citrulline + L-Aspartate <=> AMP + Diphosphate + N-(L-Arginino)succinate (R01954, EC 6.3.4.5). Catalysed by argininosuccinate synthase: K5I26_14030.
Step 8: N-(L-Arginino)succinate => L-Arginine + Fumarate. N-(L-Arginino)succinate <=> Fumarate + L-Arginine (R01086, EC 4.3.2.1). Catalysed by argininosuccinate lyase: argH (K5I26_12800).

[Ornithine-ammonia cycle (module M00978, partly present)]
Step 1: Ammonia => L-Glutamine. ATP + L-Glutamate + Ammonia <=> ADP + Orthophosphate + L-Glutamine (R00253, EC 6.3.1.2). Catalysed by glutamine synthetase: K5I26_05430, K5I26_15095, K5I26_15120.
Step 2: L-Glutamine => Carbamoyl phosphate. 2 ATP + L-Glutamine + HCO3- + H2O <=> 2 ADP + Orthophosphate + L-Glutamate + Carbamoyl phosphate (R00575, EC 6.3.5.5). Catalysed by carbamoyl-phosphate synthase large subunit: carB (K5I26_11245), K5I26_14950; carbamoyl-phosphate synthase small subunit: K5I26_11240.
Step 3: Carbamoyl phosphate => L-Citrulline. Reaction R01398. No gene is listed for this step.
Step 4: L-Citrulline => N-(L-Arginino)succinate. Reaction R01954 (K5I26_14030), as in step 7 of module M00845.
Step 5: N-(L-Arginino)succinate => L-Arginine. Reaction R01086 (argH), as in step 8 of module M00845.
Step 6: L-Arginine => CO2 + Ammonia. Reaction R13308. No gene is listed for this step.

[Further reactions]
- L-Arginine => L-Ornithine + Urea. L-Arginine + H2O <=> L-Ornithine + Urea (R00551, EC 3.5.3.1). Catalysed by arginase: K5I26_07875.
- L-Glutamate <=> Ammonia. L-Glutamate + NAD+ + H2O <=> 2-Oxoglutarate + Ammonia + NADH + H+ (R00243, EC 1.4.1.3). Catalysed by glutamate dehydrogenase (NAD(P)+): K5I26_04590.
- Ammonia <=> Carbamoyl phosphate. ATP + Ammonia + HCO3- <=> ADP + Carbamoyl phosphate + H2O (R00150, EC 2.7.2.2). Catalysed by carbamate kinase: K5I26_04200, K5I26_15000.
- L-Glutamate <=> Ammonia. L-Glutamate + NADP+ + H2O <=> 2-Oxoglutarate + Ammonia + NADPH + H+ (R00248, EC 1.4.1.3, 1.4.1.4). Catalysed by glutamate dehydrogenase (NAD(P)+): K5I26_04590; glutamate dehydrogenase (NADP+): gdhA (K5I26_13815).
- L-Glutamine => Ammonia. L-Glutamine + H2O <=> L-Glutamate + Ammonia (R00256, EC 3.5.1.2, 6.3.5.5). Catalysed by glutaminase: glsA (K5I26_05500); carbamoyl-phosphate synthase large subunit: carB, K5I26_14950; carbamoyl-phosphate synthase small subunit: K5I26_11240.
- 2-Oxoglutarate => L-Glutamate. L-Aspartate + 2-Oxoglutarate <=> Oxaloacetate + L-Glutamate (R00355, EC 2.6.1.1). Catalysed by aspartate aminotransferase: K5I26_09495.

[Modules complete in this genome]
- Ornithine biosynthesis, glutamate => ornithine (M00028)
